One subsystem of 754.3 (emmamglass/PATHGENN), a genome-scale metabolic model of Pasteurella dagmatis: 41 reactions and 22 genes.
The model file names no subsystems; reactions are grouped by the subsystem or pathway that their identifiers have in BiGG, VMH, KEGG or MetaCyc, so a group may be only a fragment of its pathway.
The model names genes by KEGG entries, such as sof:NCTC11214_00600. These are probably homologs, not this organism's own genes.

1. (3R)-3-Hydroxypalmitoyl-[acyl-carrier-protein]:NADP+ oxidoreductase, EC 1.1.1.100, 2.3.1.85, 2.3.1.86
   NADP + 2 H+ + R-3-hydroxypalmitoyl-acyl-carrierprotein- <=> NADPH + 3-oxohexadecanoyl-acp  (cytosol)
   Genes: pdag:4362423_00074 or pdag:4362423_01541

2. 3-oxoacyl-[acyl-carrier-protein] synthase, EC 2.3.1.179, 2.3.1.180, 2.3.1.41
   Myristoyl-ACP + Malonyl-acyl-carrierprotein- <=> CO2 + 3-oxohexadecanoyl-acp + ACP  (cytosol)
   Genes: sof:NCTC11214_00600 or pdag:4362423_01542 or dvn:HQ394_00695 or aok:A3BBH6_12050 or pdag:4362423_00207 or dex:HWD60_02110 or pdag:4362423_01539

3. 3-oxo-hexanoyl-[acyl-carrier protein] synthase, EC 2.3.1.179, 2.3.1.180, 2.3.1.41
   Butyryl-ACP + Malonyl-acyl-carrierprotein- <=> CO2 + 3-Oxohexanoyl-[acp] + ACP  (cytosol)
   Genes: sof:NCTC11214_00600 or pdag:4362423_01542 or dvn:HQ394_00695 or aok:A3BBH6_12050 or pdag:4362423_00207 or dex:HWD60_02110 or pdag:4362423_01539

4. 3-Hydroxyhexanoyl-[Acyl-Carrier Protein] Reductase, EC 1.1.1.100, 2.3.1.85, 2.3.1.86
   D-3-Hydroxyhexanoyl-[acp] + NADP <=> 3-Oxohexanoyl-[acp] + NADPH  (cytosol)
   Genes: pdag:4362423_00074 or pdag:4362423_01541

5. 3-oxo-decanoyl-[acyl-carrier protein] synthase, EC 2.3.1.179, 2.3.1.180, 2.3.1.41
   Octanoyl-ACP + Malonyl-acyl-carrierprotein- <=> CO2 + 3-oxodecanoyl-acp + ACP  (cytosol)
   Genes: sof:NCTC11214_00600 or pdag:4362423_01542 or dvn:HQ394_00695 or aok:A3BBH6_12050 or pdag:4362423_00207 or dex:HWD60_02110 or pdag:4362423_01539

6. (3R)-3-Hydroxydecanoyl-[acyl-carrier-protein]:NADP+ oxidoreductase, EC 1.1.1.100, 2.3.1.85, 2.3.1.86
   (R)-3-Hydroxydecanoyl-[acyl-carrier protein] + NADP <=> 3-oxodecanoyl-acp + NADPH + H+  (cytosol)
   Genes: pdag:4362423_00074 or pdag:4362423_01541

7. Beta-Ketoacyl-Acp Synthetase, EC 2.3.1.179, 2.3.1.180, 2.3.1.41
   Dodecanoyl-ACP + Malonyl-acyl-carrierprotein- <=> CO2 + 3-oxotetradecanoyl-acp + ACP  (cytosol)
   Genes: sof:NCTC11214_00600 or pdag:4362423_01542 or dvn:HQ394_00695 or aok:A3BBH6_12050 or pdag:4362423_00207 or dex:HWD60_02110 or pdag:4362423_01539

8. 3-Oxo-Meristoyl-[Acyl-Carrier Protein] Reductase, EC 1.1.1.100, 2.3.1.85, 2.3.1.86
   HMA + NADP <=> 3-oxotetradecanoyl-acp + NADPH  (cytosol)
   Genes: pdag:4362423_00074 or pdag:4362423_01541

9. 3-oxo-octanoyl-[acyl-carrier protein] synthase, EC 2.3.1.179, 2.3.1.180, 2.3.1.41
   Hexanoyl-ACP + H+ + Malonyl-acyl-carrierprotein- <=> CO2 + 3-oxooctanoyl-acp + ACP  (cytosol)
   Genes: sof:NCTC11214_00600 or pdag:4362423_01542 or dvn:HQ394_00695 or aok:A3BBH6_12050 or pdag:4362423_00207 or dex:HWD60_02110 or pdag:4362423_01539

10. (3R)-3-Hydroxyoctanoyl-[acyl-carrier-protein]:NADP+ oxidoreductase, EC 1.1.1.100, 2.3.1.85, 2.3.1.86
   (R)-3-Hydroxyoctanoyl-[acyl-carrier protein] + NADP <=> 3-oxooctanoyl-acp + NADPH + H+  (cytosol)
   Genes: pdag:4362423_00074 or pdag:4362423_01541

11. Acetoacetyl-[Acyl-Carrier Protein] Synthase, EC 2.3.1.179, 2.3.1.180, 2.3.1.41
   Acetyl-ACP + Malonyl-acyl-carrierprotein- <=> CO2 + Acetoacetyl-ACP + ACP  (cytosol)
   Genes: sof:NCTC11214_00600 or pdag:4362423_01542 or dvn:HQ394_00695 or aok:A3BBH6_12050 or pdag:4362423_00207 or dex:HWD60_02110 or pdag:4362423_01539

12. (3R)-3-Hydroxybutanoyl-[acyl-carrier protein]:NADP+ oxidoreductase, EC 1.1.1.100, 2.3.1.85, 2.3.1.86
   (R)-3-Hydroxybutanoyl-[acyl-carrier protein] + NADP <=> Acetoacetyl-ACP + NADPH  (cytosol)
   Genes: pdag:4362423_00074 or pdag:4362423_01541

13. 3-oxo-dodecanoyl-[acyl-carrier protein] synthase, EC 2.3.1.179, 2.3.1.180, 2.3.1.41
   Decanoyl-ACP + Malonyl-acyl-carrierprotein- <=> CO2 + 3-oxododecanoyl-acp + ACP  (cytosol)
   Genes: sof:NCTC11214_00600 or pdag:4362423_01542 or dvn:HQ394_00695 or aok:A3BBH6_12050 or pdag:4362423_00207 or dex:HWD60_02110 or pdag:4362423_01539

14. 3-Oxo-Dodecanoyl-[Acyl-Carrier Protein] Reductase, EC 1.1.1.100, 2.3.1.85, 2.3.1.86
   D-3-Hydroxydodecanoyl-[acp] + NADP <=> 3-oxododecanoyl-acp + NADPH  (cytosol)
   Genes: pdag:4362423_00074 or pdag:4362423_01541

15. 3-Oxoacyl-[Acyl-Carrier-Protein] Synthase Homolog, EC 2.3.1.-, 2.3.1.179, 2.3.1.41
   hexadecanoyl-acp + H+ + Malonyl-acyl-carrierprotein- <=> 3-Oxostearoyl-[acp] + CO2 + ACP  (cytosol)
   Genes: sof:NCTC11214_00600 or pdag:4362423_01542 or dvn:HQ394_00695 or aok:A3BBH6_12050 or pdag:4362423_00207 or dex:HWD60_02110 or pdag:4362423_01539

16. FabD, EC 2.3.1.39, 2.3.1.85, 2.3.1.86
   H+ + Malonyl-CoA + ACP <=> CoA + Malonyl-acyl-carrierprotein-  (cytosol)
   Genes: pdag:4362423_00073

17. acetyl-CoA:[acyl-carrier-protein] S-acetyltransferase, EC 2.3.1.179, 2.3.1.180, 2.3.1.38
   Acetyl-CoA + ACP <=> CoA + Acetyl-ACP  (cytosol)

18. ACCOACr, EC 6.4.1.2
   H2CO3 + ATP + Acetyl-CoA => Malonyl-CoA + ADP + Phosphate + H+  (cytosol)
   Genes: pdag:4362423_00889 or pdag:4362423_01237 or pdag:4362423_01236 or pdag:4362423_00773

19. Fatty-Acid Synthase, EC 2.3.1.85, 2.3.1.86, 4.2.1.58
   (R)-3-Hydroxyoctanoyl-[acyl-carrier protein] <=> (2E)-Octenoyl-[acp] + H2O  (cytosol)
   Genes: dov:DSCO28_21750 or pdag:4362423_00869 or pdag:4362423_01393

20. Enoyl-[Acyl-Carrier-Protein] Reductase (Nadph) (N-C8:0), EC 1.3.1.10, 1.3.1.39, 2.3.1.85
   NADPH + H+ + (2E)-Octenoyl-[acp] <=> NADP + Octanoyl-ACP  (cytosol)
   Genes: pdag:4362423_01168

21. Trans Oct-2-Enoyl-[Acp] Reductase, EC 1.3.1.9, 2.3.1.86
   NAD + Octanoyl-ACP <=> NADH + H+ + (2E)-Octenoyl-[acp]  (cytosol)
   Genes: pdag:4362423_01168

22. Fatty-Acid Synthase, EC 2.3.1.85, 2.3.1.86, 4.2.1.58
   D-3-Hydroxyhexanoyl-[acp] <=> (2E)-Hexenoyl-[acp] + H2O  (cytosol)
   Genes: dov:DSCO28_21750 or pdag:4362423_00869 or pdag:4362423_01393

23. Enoyl-[Acyl-Carrier-Protein] Reductase (Nadph) (N-C6:0), EC 1.3.1.10, 1.3.1.39, 2.3.1.85
   NADPH + H+ + (2E)-Hexenoyl-[acp] <=> NADP + Hexanoyl-ACP  (cytosol)
   Genes: pdag:4362423_01168

24. Trans Hex-2-Enoyl-[Acp]-Reductase, EC 1.3.1.9, 2.3.1.86
   NAD + Hexanoyl-ACP <=> NADH + H+ + (2E)-Hexenoyl-[acp]  (cytosol)
   Genes: pdag:4362423_01168

25. Fatty-Acid Synthase, EC 2.3.1.85, 2.3.1.86, 4.2.1.58
   (R)-3-Hydroxydecanoyl-[acyl-carrier protein] <=> (2E)-Decenoyl-[acp] + H2O + H+  (cytosol)
   Genes: dov:DSCO28_21750 or pdag:4362423_00869 or pdag:4362423_01393

26. decenoyl-[acyl-carrier-protein] delta2-trans-delta3-cis-isomerase, EC 5.3.3.14
   (2E)-Decenoyl-[acp] <=> cis-3-Decenoyl-[acyl-carrier protein]  (cytosol)
   Genes: pdag:4362423_00869

27. 2enoyl-acp reductase (c10:0), EC 1.3.1.9, 2.3.1.86
   NAD + Decanoyl-ACP <=> NADH + 2 H+ + (2E)-Decenoyl-[acp]  (cytosol)
   Genes: pdag:4362423_01168

28. Enoyl-[Acyl-Carrier-Protein] Reductase (Nadph) (N-C10:0), EC 1.3.1.10, 2.3.1.85
   NADPH + 2 H+ + (2E)-Decenoyl-[acp] <=> NADP + Decanoyl-ACP  (cytosol)
   Genes: pdag:4362423_01168

29. Crotonoyl-[Acyl-Carrier-Protein] Hydratase, EC 4.2.1.58
   (R)-3-Hydroxybutanoyl-[acyl-carrier protein] <=> But-2-enoyl-[acyl-carrier protein] + H2O  (cytosol)
   Genes: dov:DSCO28_21750 or pdag:4362423_00869 or pdag:4362423_01393

30. 2enoyl-acp reductase (c4:0), EC 1.3.1.9, 2.3.1.86
   NAD + Butyryl-ACP <=> NADH + 2 H+ + But-2-enoyl-[acyl-carrier protein]  (cytosol)
   Genes: pdag:4362423_01168

31. Enoyl-[Acyl-Carrier-Protein] Reductase (Nadph) (N-C4:0), EC 1.3.1.10
   NADPH + 2 H+ + But-2-enoyl-[acyl-carrier protein] <=> NADP + Butyryl-ACP  (cytosol)
   Genes: pdag:4362423_01168

32. Fatty-Acid Synthase, EC 2.3.1.85, 2.3.1.86, 4.2.1.58
   D-3-Hydroxydodecanoyl-[acp] <=> (2E)-Dodecenoyl-[acp] + H2O  (cytosol)
   Genes: dov:DSCO28_21750 or pdag:4362423_00869 or pdag:4362423_01393

33. Trans Dodec-2-Enoyl-[Acp] Reductase, EC 1.3.1.9, 2.3.1.86
   NAD + Dodecanoyl-ACP <=> NADH + 2 H+ + (2E)-Dodecenoyl-[acp]  (cytosol)
   Genes: pdag:4362423_01168

34. Enoyl-[Acyl-Carrier-Protein] Reductase (Nadph) (N-C12:0), EC 1.3.1.10, 1.3.1.39, 2.3.1.85
   NADPH + 2 H+ + (2E)-Dodecenoyl-[acp] <=> NADP + Dodecanoyl-ACP  (cytosol)
   Genes: pdag:4362423_01168

35. Fatty-Acid Synthase, EC 2.3.1.85, 2.3.1.86, 4.2.1.59
   HMA <=> (2E)-Tetradecenoyl-[acp] + H2O  (cytosol)
   Genes: dov:DSCO28_21750 or pdag:4362423_00869 or pdag:4362423_01393

36. C-acyltransferase(decarboxylating, oxoacyl- and enoyl-reducing), EC 1.3.1.9, 2.3.1.86
   NAD + Myristoyl-ACP <=> NADH + 2 H+ + (2E)-Tetradecenoyl-[acp]  (cytosol)
   Genes: pdag:4362423_01168

37. C-acyltransferase(decarboxylating, oxoacyl- and enoyl-reducing and, EC 1.3.1.10, 2.3.1.85
   NADP + Myristoyl-ACP <=> NADPH + 2 H+ + (2E)-Tetradecenoyl-[acp]  (cytosol)
   Genes: pdag:4362423_01168

38. Fatty-Acid Synthase, EC 2.3.1.85, 2.3.1.86, 4.2.1.61
   2 H+ + R-3-hydroxypalmitoyl-acyl-carrierprotein- <=> (2E)-Hexadecenoyl-[acp] + H2O  (cytosol)
   Genes: dov:DSCO28_21750 or pdag:4362423_00869 or pdag:4362423_01393

39. Hexadecanoyl-[Acyl-Carrier Protein:Malonyl-Coa, EC 1.3.1.10, 2.3.1.85
   NADPH + H+ + (2E)-Hexadecenoyl-[acp] <=> NADP + hexadecanoyl-acp  (cytosol)
   Genes: pdag:4362423_01168

40. 2enoyl-acp reductase (c16:0), EC 1.3.1.9, 2.3.1.86
   NAD + hexadecanoyl-acp <=> NADH + H+ + (2E)-Hexadecenoyl-[acp]  (cytosol)
   Genes: pdag:4362423_01168

41. Acyl-Coenzyme A Ligase, EC 6.2.1.3
   Palmitate + ATP + CoA => Palmitoyl-CoA + PPi + AMP + H+  (cytosol)
   Genes: rmb:K529_013675 or pdag:4362423_01276 or bgm:CAL15_20670 or pdag:4362423_00697

Genes: pdag:4362423_00074, pdag:4362423_01541, pdag:4362423_00889, pdag:4362423_01237, pdag:4362423_01236, pdag:4362423_00773, dov:DSCO28_21750, pdag:4362423_00869, pdag:4362423_01393, sof:NCTC11214_00600, pdag:4362423_01542, dvn:HQ394_00695, aok:A3BBH6_12050, pdag:4362423_00207, dex:HWD60_02110, pdag:4362423_01539, pdag:4362423_00073, rmb:K529_013675, pdag:4362423_01276, bgm:CAL15_20670, pdag:4362423_00697, pdag:4362423_01168

Subsystem: Fatty acid biosynthesis